Pathway: Ribosome - Rhodophyticola porphyridii
KEGG pathway rpoh03010
Organism: Rhodophyticola porphyridii (Prokaryotes > Bacteria > Alphaproteobacteria > Rhodophyticola)
Genes are placed on KEGG's reference pathway by orthology. The organism may not use every step.
Only part of this genome's gene assignments is listed here.
Class: Genetic Information Processing > Translation

Genes
* rplA (ABWH90_00730): 50S ribosomal protein L1 [K02863]
* rplJ (ABWH90_00735): large subunit ribosomal protein L10 [K02864]
* rplK (ABWH90_00725): large subunit ribosomal protein L11 [K02867]
* rplN (ABWH90_00860): large subunit ribosomal protein L14 [K02874]
* rplO (ABWH90_00910): large subunit ribosomal protein L15 [K02876]
* rplP (ABWH90_00830): large subunit ribosomal protein L16 [K02878]
* rplR (ABWH90_00890): large subunit ribosomal protein L18 [K02881]
* rplT (ABWH90_15495): large subunit ribosomal protein L20 [K02887]
* rplV (ABWH90_00820): large subunit ribosomal protein L22 [K02890]
* rplX (ABWH90_00865): large subunit ribosomal protein L24 [K02895]
* rpmA (ABWH90_07100): large subunit ribosomal protein L27 [K02899]
* rpmB (ABWH90_13270): large subunit ribosomal protein L28 [K02902]
* rpmC (ABWH90_00850): large subunit ribosomal protein L29 [K02904]
* rplC (ABWH90_00790): large subunit ribosomal protein L3 [K02906]
* rpmD (ABWH90_00900): large subunit ribosomal protein L30 [K02907]
* rpmE (ABWH90_12655): large subunit ribosomal protein L31 [K02909]
* rpmG (ABWH90_03425): large subunit ribosomal protein L33 [K02913]
* rpmH (ABWH90_01055): large subunit ribosomal protein L34 [K02914]
* rpmI (ABWH90_15500): large subunit ribosomal protein L35 [K02916]
* ykgO (ABWH90_18650): large subunit ribosomal protein L36 [K02919]
* rplE (ABWH90_00870): large subunit ribosomal protein L5 [K02931]
* rplL (ABWH90_00740): large subunit ribosomal protein L7/L12 [K02935]
* rplI (ABWH90_09975): large subunit ribosomal protein L9 [K02939]
* rpsA (ABWH90_12670): small subunit ribosomal protein S1 [K02945]
* rpsK (ABWH90_00930): small subunit ribosomal protein S11 [K02948]
* rpsL (ABWH90_00765): small subunit ribosomal protein S12 [K02950]
* rpsM (ABWH90_00925): small subunit ribosomal protein S13 [K02952]
* rpsN (ABWH90_00875): small subunit ribosomal protein S14 [K02954]
* rpsP (ABWH90_12625): small subunit ribosomal protein S16 [K02959]
* rpsQ (ABWH90_00855): small subunit ribosomal protein S17 [K02961]
* rpsR (ABWH90_09970): small subunit ribosomal protein S18 [K02963]
* rpsS (ABWH90_00815): small subunit ribosomal protein S19 [K02965]
* rpsB (ABWH90_07185): small subunit ribosomal protein S2 [K02967]
* rpsU (ABWH90_00160): small subunit ribosomal protein S21 [K02970]
* rpsC (ABWH90_00825): small subunit ribosomal protein S3 [K02982]
* rpsD (ABWH90_13145): small subunit ribosomal protein S4 [K02986]
* rpsE (ABWH90_00895): small subunit ribosomal protein S5 [K02988]
* rpsF (ABWH90_09965): small subunit ribosomal protein S6 [K02990]
* rpsG (ABWH90_00770): small subunit ribosomal protein S7 [K02992]
* rpsH (ABWH90_00880): small subunit ribosomal protein S8 [K02994]
* rpsI (ABWH90_06085): small subunit ribosomal protein S9 [K02996]
